One subsystem of Frankia sp. Ccl3 SEED model (ModelSEED/ProjectNotebooks), a genome-scale metabolic model of Frankia sp.: 3 reactions and 3 genes.

- D-mannose-6-phosphate ⇌ D-fructose-6-phosphate in the cytosol. D-Mannose-6-phosphate ketol-isomerase (EC 5.3.1.8), encoded by peg.737.
- D-mannose-6-phosphate ⇌ D-Mannose1-phosphate in the cytosol. D-Mannose 6-phosphate 1,6-phosphomutase (EC 5.4.2.8), encoded by peg.1445 or peg.740.
- GTP + D-Mannose1-phosphate ⇌ PPi + GDP-mannose in the cytosol. GTP:alpha-D-mannose-1-phosphate guanylyltransferase (EC 2.7.7.13), encoded by peg.1445.

Subsystem: Mannose Metabolism